A KEGG organism pathway
Organism: Bradyrhizobium guangzhouense (Prokaryotes > Bacteria > Alphaproteobacteria > Bradyrhizobium)
Genes are placed on KEGG's reference pathway by orthology. The organism may not use every step.
Only part of this genome's gene assignments is listed here.

## Interactions and regulation (reference wiring, genes placed by orthology)
* Key: -> activation, -| inhibition, => induced expression, =| repressed expression, --- binding, -+- dissociation, ..> indirect effect, -/- lost interaction, ... state change.
* Orthophosphate is linked to XH91_32990 [phoR] (relation type not given)
* XH91_32990 [phoR] -> phoB (phosphorylation)
* Potassium cation is linked to XH91_30025 [envZ] (relation type not given)
* L-Noradrenaline/L-Adrenaline -> XH91_28685 [qseC]
* Potassium cation -> XH91_08235 [kdpD]
* Nitrogen is linked to XH91_18445 [glnL] and XH91_18435 [ntrY] (relation type not given)
* XH91_18445 [glnL] -> ntrC (phosphorylation)
* ntrC => glnA/XH91_19950 [glnA]/XH91_33070 [glnA]
* L-Noradrenaline/L-Adrenaline is linked to XH91_28685 [qseC] (relation type not given)
* Hydrogen is linked to the complex of XH91_37540 [hupU]/XH91_37940 [hupU] + XH91_37545 [hupV]/XH91_37945 [hupV] (relation type not given)
* the complex of XH91_37540 [hupU]/XH91_37940 [hupU] + XH91_37545 [hupV]/XH91_37945 [hupV] -> XH91_38040 [hupT]
* the complex of XH91_03165 [cheA]/XH91_27840 [cheA]/XH91_28800 [cheA] + XH91_07195 [mcp] group (XH91_07195 [mcp], XH91_27820 [mcp], XH91_29195 [mcp], XH91_32290 [mcp]) + XH91_27825 [cheW] -> XH91_27810 [cheB]/XH91_28785 [cheB] (phosphorylation)
* XH91_27810 [cheB]/XH91_28785 [cheB] -| XH91_07195 [mcp] group (demethylation)
* XH91_03180 [cheR]/XH91_27815 [cheR]/XH91_28780 [cheR] -> XH91_07195 [mcp] group (methylation)
* XH91_21855 [pleC]/XH91_23510 [pleC] -> XH91_15475 [pleD] (phosphorylation)
* XH91_15475 [pleD] is linked to 3',5'-Cyclic diGMP (relation type not given)
* XH91_23815 [divJ] -> XH91_15475 [pleD] (phosphorylation)
* XH91_12430 [cckA] -> XH91_28805 [chpT] (phosphorylation)
* Oxygen is linked to XH91_25255 [fixL] (relation type not given)
* XH91_25255 [fixL] -> fixJ (phosphorylation)
* fixJ => nifA

## Genes
* ccoN (XH91_25240): cytochrome-c oxidase, cbb3-type subunit I [K00404; EC 7.1.1.9]
* ccoO (XH91_25235): cytochrome c oxidase cbb3-type subunit II [K00405]
* ccoP (XH91_25225): cytochrome c oxidase cbb3-type subunit III [K00406]
* XH91_25230: cbb3-type cytochrome c oxidase subunit 3 [K00407]
* petA (XH91_26615): ubiquinol-cytochrome c reductase iron-sulfur subunit [K00411; EC 7.1.1.8]
* XH91_03180: chemotaxis protein CheR [K00575; EC 2.1.1.80]
* XH91_27815: chemotaxis protein CheR [K00575; EC 2.1.1.80]
* XH91_28780: chemotaxis protein CheR [K00575; EC 2.1.1.80]
* XH91_03680: acetyl-CoA C-acetyltransferase [K00626; EC 2.3.1.9]
* XH91_05860: acetyl-CoA C-acyltransferase [K00626; EC 2.3.1.9]
* XH91_10610: acetyl-CoA C-acyltransferase [K00626; EC 2.3.1.9]
* XH91_14840: thiolase domain-containing protein [K00626; EC 2.3.1.9]
* XH91_20865: acetyl-CoA C-acetyltransferase [K00626; EC 2.3.1.9]
* XH91_20940: thiolase domain-containing protein [K00626; EC 2.3.1.9]
* XH91_24510: acetyl-CoA acetyltransferase [K00626; EC 2.3.1.9]
* XH91_26955: acetyl-CoA C-acetyltransferase [K00626; EC 2.3.1.9]
* XH91_29645: acetyl-CoA C-acyltransferase [K00626; EC 2.3.1.9]
* XH91_31235: acetyl-CoA C-acetyltransferase [K00626; EC 2.3.1.9]
* XH91_32505: acetyl-CoA C-acetyltransferase [K00626; EC 2.3.1.9]
* XH91_33815: [protein-PII] uridylyltransferase [K00990; EC 2.7.7.59]
* XH91_10185: acetyl-CoA--acetoacetyl-CoA transferase subunit alpha [K01034; EC 2.8.3.8, 2.8.3.9]
* XH91_10180: succinyl-CoA--3-ketoacid-CoA transferase [K01035; EC 2.8.3.8, 2.8.3.9]
* XH91_36440: pectin esterase [K01051; EC 3.1.1.11]
* XH91_01895: alkaline phosphatase [K01113; EC 3.1.3.1]
* XH91_25885: alkaline phosphatase [K01113; EC 3.1.3.1]
* XH91_24605: hypothetical protein [K01179; EC 3.2.1.4]
* glsA (XH91_20905): glutaminase A [K01425; EC 3.5.1.2]
* XH91_15025: serine hydrolase [K01467; EC 3.5.2.6]
* kdpB (XH91_08225): K(+)-transporting ATPase subunit B [K01547; EC 7.2.2.6]
* XH91_02070: CoA ester lyase [K01644; EC 4.1.3.34]
* XH91_08170: CoA ester lyase [K01644; EC 4.1.3.34]
* XH91_34425: CoA ester lyase [K01644; EC 4.1.3.34]
* glnA (XH91_16170): type I glutamate--ammonia ligase [K01915; EC 6.3.1.2]
* XH91_19950: glutamine synthetase [K01915; EC 6.3.1.2]
* XH91_33070: glutamine synthetase [K01915; EC 6.3.1.2]
* XH91_16085: heme A synthase [K02259; EC 1.17.99.9]
* cpaB (XH91_00940): pilus assembly protein CpaB [K02279]
* cpaB (XH91_06055): pilus assembly protein CpaB [K02279]
* XH91_06035: CpaF family protein [K02283; EC 7.4.2.8]
* XH91_07865: flagellin [K02406]
* XH91_15475: PleD family two-component system response regulator [K02488; EC 2.7.7.65]
* nifA (XH91_36420): Nif-specific regulatory protein [K02584]
* XH91_06875: Flp family type IVb pilin [K02651]
* XH91_23625: Flp family type IVb pilin [K02651]
* rpoN (XH91_00595): RNA polymerase sigma-54 factor [K03092]
* rpoN (XH91_36135): RNA polymerase sigma-54 factor [K03092]
* XH91_07195: chemotaxis protein [K03406]
* XH91_27820: methyl-accepting chemotaxis protein [K03406]
* XH91_29195: chemotaxis protein [K03406]
* XH91_32290: methyl-accepting chemotaxis protein [K03406]
* XH91_03165: hybrid sensor histidine kinase/response regulator [K03407; EC 2.7.13.3]
* XH91_27840: chemotaxis protein CheA [K03407; EC 2.7.13.3]
* XH91_28800: hybrid sensor histidine kinase/response regulator [K03407; EC 2.7.13.3]
* XH91_27825: chemotaxis protein CheW [K03408]
* XH91_27810: chemotaxis response regulator protein-glutamate methylesterase [K03412; EC 3.1.1.61, 3.5.1.44]
* XH91_28785: chemotaxis response regulator protein-glutamate methylesterase [K03412; EC 3.1.1.61, 3.5.1.44]
* cybH (XH91_37925): Ni/Fe-hydrogenase 1 B-type cytochrome subunit [K03620]
* cybH (XH91_37960): Ni/Fe-hydrogenase 1 B-type cytochrome subunit [K03620]
* XH91_03050: peptidase [K04771; EC 3.4.21.107]
* XH91_08155: peptidase [K04771; EC 3.4.21.107]
* XH91_09590: serine protease [K04771; EC 3.4.21.107]
* XH91_18345: hypothetical protein [K04771; EC 3.4.21.107]
* XH91_23560: serine peptidase [K04771; EC 3.4.21.107]
* XH91_26050: serine peptidase [K04771; EC 3.4.21.107]
* XH91_37955: hydrogenase 1 large subunit [K06281; EC 1.12.99.6]
* XH91_37950: uptake hydrogenase small subunit [K06282; EC 1.12.99.6]
* XH91_32990: two-component sensor histidine kinase [K07636; EC 2.7.13.3]
* XH91_30025: two-component sensor histidine kinase [K07638; EC 2.7.13.3]
* XH91_28685: two-component sensor histidine kinase [K07645; EC 2.7.13.3]
* XH91_08235: two-component sensor histidine kinase [K07646; EC 2.7.13.3]
* phoB (XH91_32960): two-component system, OmpR family, phosphate regulon response regulator PhoB [K07657]
* XH91_10560: histidine kinase [K07675; EC 2.7.13.3]
* XH91_32395: histidine kinase [K07675; EC 2.7.13.3]
* XH91_18445: two-component sensor histidine kinase [K07708; EC 2.7.13.3]
* ntrC (XH91_18440): two-component system, NtrC family, nitrogen regulation response regulator GlnG [K07712]
* XH91_21855: sensor histidine kinase [K07716; EC 2.7.13.3]
* XH91_23510: PAS domain-containing sensor histidine kinase [K07716; EC 2.7.13.3]
* XH91_18595: acriflavine resistance protein B [K07788]
* oxlT (XH91_23445): MFS transporter, OFA family, oxalate/formate antiporter [K08177]
* oxlT (XH91_23450): MFS transporter, OFA family, oxalate/formate antiporter [K08177]
* XH91_15595: peptidase M15 [K08641; EC 3.4.13.22]
* XH91_30430: cytochrome c family protein [K08738]
* XH91_02670: light-harvesting protein [K08926]
* artP (XH91_30665): amino acid ABC transporter ATP-binding protein [K10004; EC 7.4.2.1]
* XH91_07445: sigma-54-dependent Fis family transcriptional regulator [K10943]
* XH91_02690: histidine kinase [K11354; EC 2.7.13.3]
* XH91_23815: PAS domain-containing sensor histidine kinase [K11357; EC 2.7.13.3]
* XH91_10000: C4-dicarboxylate ABC transporter [K11688]
* XH91_31645: C4-dicarboxylate ABC transporter [K11688]
* XH91_38180: TRAP transporter substrate-binding protein DctP [K11688]
* XH91_31650: TRAP transporter small permease [K11689]
* XH91_21780: C4-dicarboxylate ABC transporter [K11690]
* XH91_23985: transporter [K12340]
* XH91_12430: hybrid sensor histidine kinase/response regulator [K13587; EC 2.7.13.3]
* XH91_28805: histidine phosphotransferase [K13588]
* XH91_18435: PAS domain-containing sensor histidine kinase [K13598; EC 2.7.13.3]
* puhA (XH91_02770): photosynthetic reaction center H subunit [K13991]
* XH91_04610: histidine kinase [K14980; EC 2.7.13.3]
* XH91_25255: PAS domain-containing sensor histidine kinase [K14986; EC 2.7.13.3]
* fixJ (XH91_25260): two-component system, LuxR family, response regulator FixJ [K14987]
* XH91_04055: sensor histidine kinase [K15011; EC 2.7.13.3]
* XH91_33880: sensor histidine kinase [K15011; EC 2.7.13.3]
* XH91_16065: lipopolysaccharide biosynthesis protein [K16692; EC 2.7.10.3]
* XH91_38040: PAS domain-containing sensor histidine kinase [K19661; EC 2.7.13.3]
* XH91_31490: hybrid sensor histidine kinase/response regulator [K20974; EC 2.7.13.3]
* XH91_25310: C4-dicarboxylate ABC transporter [K21393]
* XH91_38185: TRAP transporter permease DctM [K21393]
* XH91_37540: hydrogenase [K23548; EC 1.12.99.6]
* XH91_37940: HupU protein [K23548; EC 1.12.99.6]
* XH91_37545: cytochrome-c3 hydrogenase [K23549; EC 1.12.99.6]
* XH91_37945: HupV protein [K23549; EC 1.12.99.6]

This pathway is Two-component system - Bradyrhizobium guangzhouense.
KEGG pathway bgz02020
Class: Environmental Information Processing > Signal transduction
